A KEGG organism pathway
Organism: Fusobacterium periodonticum (Prokaryotes > Bacteria > Fusobacteriota > Fusobacterium)
Projected from a reference pathway through KEGG orthologs, so not all of it need apply to this organism.

Reaction sequence 1 (genes listed for only part of it)
1) GTP => Formamidopyrimidine nucleoside triphosphate. GTP + H2O <=> Formamidopyrimidine nucleoside triphosphate (R00428, EC 3.5.4.16). Catalysed by GTP cyclohydrolase IA: folE (C4N17_07485); GTP cyclohydrolase I: C4N17_05355.
2) Formamidopyrimidine nucleoside triphosphate => 2,5-Diaminopyrimidine nucleoside triphosphate. Formamidopyrimidine nucleoside triphosphate + H2O <=> 2,5-Diaminopyrimidine nucleoside triphosphate + Formate (R05046, EC 3.5.4.16). Catalysed by GTP cyclohydrolase IA: folE; GTP cyclohydrolase I: C4N17_05355.
3) 2,5-Diaminopyrimidine nucleoside triphosphate <=> 2,5-Diamino-6-(5'-triphosphoryl-3',4'-trihydroxy-2'-oxopentyl)-amino-4-oxopyrimidine (R05048, EC 3.5.4.16). Catalysed by GTP cyclohydrolase IA: folE; GTP cyclohydrolase I: C4N17_05355.
4) 2,5-Diamino-6-(5'-triphosphoryl-3',4'-trihydroxy-2'-oxopentyl)-amino-4-oxopyrimidine => 7,8-Dihydroneopterin 3'-triphosphate. 7,8-Dihydroneopterin 3'-triphosphate + H2O <=> 2,5-Diamino-6-(5'-triphosphoryl-3',4'-trihydroxy-2'-oxopentyl)-amino-4-oxopyrimidine (R04639, EC 3.5.4.16). Catalysed by GTP cyclohydrolase IA: folE; GTP cyclohydrolase I: C4N17_05355.
5) 7,8-Dihydroneopterin 3'-triphosphate => Dihydroneopterin phosphate. Reaction R04638. No gene is listed for this step.
6) Dihydroneopterin phosphate => 7,8-Dihydroneopterin. Reaction R04621. No gene is listed for this step.
7) 7,8-Dihydroneopterin => 6-(Hydroxymethyl)-7,8-dihydropterin. 7,8-Dihydroneopterin <=> Glycolaldehyde + 6-(Hydroxymethyl)-7,8-dihydropterin (R03504, EC 4.1.2.25). Catalysed by dihydroneopterin aldolase / 2-amino-4-hydroxy-6-hydroxymethyldihydropteridine diphosphokinase: C4N17_07480.
8) 6-(Hydroxymethyl)-7,8-dihydropterin => 6-Hydroxymethyl-7,8-dihydropterin diphosphate. ATP + 6-(Hydroxymethyl)-7,8-dihydropterin <=> AMP + 6-Hydroxymethyl-7,8-dihydropterin diphosphate (R03503, EC 2.7.6.3). Catalysed by dihydroneopterin aldolase / 2-amino-4-hydroxy-6-hydroxymethyldihydropteridine diphosphokinase: C4N17_07480.
9) From the product of step 7: 6-(Hydroxymethyl)-7,8-dihydropterin => Dihydropteroate. 6-(Hydroxymethyl)-7,8-dihydropterin + 4-Aminobenzoate <=> Dihydropteroate + H2O (R03066, EC 2.5.1.15). Catalysed by dihydropteroate synthase: folP (C4N17_07475).
10) From the product of step 8: 6-Hydroxymethyl-7,8-dihydropterin diphosphate => Dihydropteroate. 6-Hydroxymethyl-7,8-dihydropterin diphosphate + 4-Aminobenzoate <=> Diphosphate + Dihydropteroate (R03067, EC 2.5.1.15). Catalysed by dihydropteroate synthase: folP.
11) Dihydropteroate => Dihydrofolate. ATP + Dihydropteroate + L-Glutamate <=> ADP + Orthophosphate + Dihydrofolate (R02237, EC 6.3.2.12, 6.3.2.17). Catalysed by dihydrofolate synthase / folylpolyglutamate synthase: C4N17_02035.
12) Dihydrofolate <=> Tetrahydrofolate. Tetrahydrofolate + NAD+ <=> Dihydrofolate + NADH + H+ (R00936, EC 1.5.1.3). Catalysed by dihydrofolate reductase: C4N17_06750. Alternatively: Tetrahydrofolate + NADP+ <=> Dihydrofolate + NADPH + H+ (R00939, EC 1.5.1.3). Catalysed by dihydrofolate reductase: C4N17_06750.

Further reactions
GTP => 2,5-Diamino-6-(5-phospho-D-ribosylamino)pyrimidin-4(3H)-one. GTP + 4 H2O <=> Formate + 2,5-Diamino-6-(5-phospho-D-ribosylamino)pyrimidin-4(3H)-one + 2 Orthophosphate (R00425, EC 3.5.4.25). Catalysed by 3,4-dihydroxy 2-butanone 4-phosphate synthase / GTP cyclohydrolase II: C4N17_07095.
Dihydrofolate <=> Folate. Dihydrofolate + NAD+ <=> Folate + NADH + H+ (R02235, EC 1.5.1.3). Catalysed by dihydrofolate reductase: C4N17_06750.
Folate => Tetrahydrofolate. Tetrahydrofolate + 2 NAD+ <=> Folate + 2 NADH + 2 H+ (R00937, EC 1.5.1.3). Catalysed by dihydrofolate reductase: C4N17_06750.
Tetrahydrofolate <=> THF-L-glutamate. ATP + Tetrahydrofolate + L-Glutamate <=> ADP + Orthophosphate + THF-L-glutamate (R00942, EC 6.3.2.17). Catalysed by dihydrofolate synthase / folylpolyglutamate synthase: C4N17_02035.
Folate => Tetrahydrofolate. Tetrahydrofolate + 2 NADP+ <=> Folate + 2 NADPH + 2 H+ (R00940, EC 1.5.1.3). Catalysed by dihydrofolate reductase: C4N17_06750.
Dihydrofolate <=> Folate. Dihydrofolate + NADP+ <=> Folate + NADPH + H+ (R02236, EC 1.5.1.3). Catalysed by dihydrofolate reductase: C4N17_06750.
7,8-Dihydrobiopterin => Tetrahydrobiopterin. Tetrahydrobiopterin + NADP+ <=> 7,8-Dihydrobiopterin + NADPH + H+ (R11765, EC 1.5.1.3). Catalysed by dihydrofolate reductase: C4N17_06750.
Chorismate => 4-Amino-4-deoxychorismate. Chorismate + L-Glutamine <=> 4-Amino-4-deoxychorismate + L-Glutamate (R01716, EC 2.6.1.85). Catalysed by para-aminobenzoate synthetase component II: C4N17_08670; para-aminobenzoate synthetase component I: pabB (C4N17_08675).
4-Amino-4-deoxychorismate => 4-Aminobenzoate. 4-Amino-4-deoxychorismate <=> 4-Aminobenzoate + Pyruvate (R05553, EC 4.1.3.38). Catalysed by 4-amino-4-deoxychorismate lyase: C4N17_08680.
THF-polyglutamate <=> THF-polyglutamate. ATP + THF-polyglutamate(n) + L-Glutamate <=> ADP + Orthophosphate + THF-polyglutamate(n+1) (R04241, EC 6.3.2.17). Catalysed by dihydrofolate synthase / folylpolyglutamate synthase: C4N17_02035.

Name of this pathway: Folate biosynthesis - Fusobacterium periodonticum
KEGG pathway fpei00790
Class: Metabolism > Metabolism of cofactors and vitamins
